A KEGG organism pathway
Organism: Salinibacter ruber DSM 13855 (Prokaryotes > Bacteria > Rhodothermota > Salinibacter)
Derived from the reference map by orthology, which does not show that the pathway is active here.

[Reactions]
  Benzoyl phosphate => Benzoate. Benzoyl phosphate + H2O <=> Benzoate + Orthophosphate (R01421, EC 3.6.1.7). Catalysed by acylphosphatase: SRU_2068.
  Benzamide => Benzoate. Benzamide + H2O <=> Benzoate + Ammonia (R05590, EC 3.5.1.4). Catalysed by amidase: SRU_0414.

This pathway is Aminobenzoate degradation - Salinibacter ruber DSM 13855.
KEGG pathway sru00627
Class: Metabolism > Xenobiotics biodegradation and metabolism
